Pentose phosphate pathway in Bacteroides intestinalis 341 DSM 17393
Subsystem of AGORA2 Bacteroides intestinalis 341 DSM 17393, a genome-scale metabolic model of Bacteroides intestinalis 341 DSM 17393, version 2.01. It holds 20 reactions and 24 genes.

- ATP + 2-deoxy-D-ribose -> 2-deoxy-D-ribose 5-phosphate(2-) + ADP + H+ in the cytosol. Deoxyribokinase (EC 2.7.1.15), encoded by 471870.8.peg.1135 or 471870.8.peg.1529 or 471870.8.peg.2553 or 471870.8.peg.3017.
- 2-deoxy-D-ribose 5-phosphate(2-) <-> Acetaldehyde + Glyceraldehyde 3-phosphate in the cytosol. 2-Deoxy-D-ribose-5-phosphate acetaldehyde-lyase (EC 4.1.2.4), encoded by 471870.8.peg.1150.
- 2-Dehydro-3-deoxy-D-gluconate 6-phosphate <-> Glyceraldehyde 3-phosphate + Pyruvate in the cytosol. 2-dehydro-3-deoxy-D-gluconate-6-phosphate (EC 4.1.2.14), encoded by 471870.8.1750_1.peg.
- Glyceraldehyde 3-phosphate + Sedoheptulose 7-phosphate <-> D-Erythrose 4-phosphate + D-Fructose 6-phosphate in the cytosol. Transaldolase (EC 2.2.1.2), encoded by 471870.8.2938_41.peg.
- Sedoheptulose 1,7-bisphosphate <-> Dihydroxyacetone phosphate + D-Erythrose 4-phosphate in the cytosol. Sedoheptulose 1,7-bisphosphate D-glyceraldehyde-3-phosphate-lyase (EC 4.1.2.13), encoded by 471870.8.peg.3474 or 471870.8.peg.3932.
- D-Erythrose 4-phosphate + D-xylulose 5-phosphate(2-) <-> D-Fructose 6-phosphate + Glyceraldehyde 3-phosphate in the cytosol. Transketolase (EC 2.2.1.1), encoded by 471870.8.2521_43.peg or 471870.8.2522_44.peg or 471870.8.2637_42.peg.
- alpha-D-Ribose 5-phosphate + D-xylulose 5-phosphate(2-) <-> Glyceraldehyde 3-phosphate + Sedoheptulose 7-phosphate in the cytosol. Transketolase (EC 2.2.1.1), encoded by 471870.8.2521_43.peg or 471870.8.2522_44.peg or 471870.8.2637_42.peg.
- ATP + Sedoheptulose 7-phosphate -> ADP + H+ + Sedoheptulose 1,7-bisphosphate in the cytosol. ATPSedoheptulose 7-phosphate 1-phosphotransferase (EC 2.7.1.11), encoded by 471870.8.peg.1291 or 471870.8.peg.205.
- Gluconolactone + H2O <-> D-gluconate + H+ in the cytosol. D-Glucono-1,5-lactone lactonohydrolase (EC 3.1.1.17), encoded by 471870.8.peg.1247.
- beta-D-glucose 6-phosphate + NADP+ <-> 6-phospho-D-glucono-1,5-lactone + H+ + NADPH in the cytosol. beta-D-Glucose-6-phosphateNADP+ 1-oxoreductase (EC 1.1.1.49), encoded by 471870.8.2482_46.peg.
- 6-phospho-D-glucono-1,5-lactone + H2O -> 6-Phospho-D-gluconate + H+ in the cytosol. 6-Phosphogluconolactonase (EC 3.1.1.31), encoded by 471870.8.2481_31.peg.
- 6-Phospho-D-gluconate + NADP+ -> CO2 + NADPH + D-ribulose 5-phosphate(2-) in the cytosol. Phosphogluconate Dehydrogenase (EC 1.1.1.351, 1.1.1.44), encoded by 471870.8.2483_18.peg.
- D-ribulose 5-phosphate(2-) <-> D-xylulose 5-phosphate(2-) in the cytosol. Ribulose 5-Phosphate 3-Epimerase (EC 5.1.3.1), encoded by 471870.8.peg.149.
- alpha-D-Ribose 5-phosphate <-> D-ribulose 5-phosphate(2-) in the cytosol. Ribose-5-Phosphate Isomerase (EC 5.3.1.6), encoded by 471870.8.peg.2149 or 471870.8.peg.2638.
- D-Glucose 6-phosphate + NADP+ -> 6-phospho-D-glucono-1,5-lactone + H+ + NADPH in the cytosol. glucose 6-phosphate dehydrogenase, encoded by 471870.8.2482_46.peg.
- ATP + D-ribose -> ADP + H+ + alpha-D-Ribose 5-phosphate in the cytosol. Ribokinase (EC 2.7.1.15), encoded by 471870.8.peg.1135 or 471870.8.peg.1529 or 471870.8.peg.2553 or 471870.8.peg.3017.
- ATP + alpha-D-Ribose 5-phosphate <-> AMP + H+ + 5-Phospho-alpha-D-ribose 1-diphosphate in the cytosol. Phosphoribosylpyrophosphate Synthetase (EC 2.7.6.1), encoded by 471870.8.peg.2109.
- ATP + D-ribulose -> ADP + H+ + D-ribulose 5-phosphate(2-) in the cytosol. D-Ribulokinase (EC 2.7.1.47), encoded by 471870.8.peg.2633.
- ATP + L-Ribulose -> ADP + H+ + L-Ribulose 5-phosphate in the cytosol. L-ribulokinase (L-ribulose) (EC 2.7.1.16), encoded by 471870.8.peg.2633.
- ATP + D-xylulose -> ADP + H+ + D-xylulose 5-phosphate(2-) in the cytosol. Xylulokinase (EC 2.7.1.17), encoded by 471870.8.peg.2046.

Genes: 471870.8.peg.1135, 471870.8.peg.1529, 471870.8.peg.2553, 471870.8.peg.3017, 471870.8.peg.1150, 471870.8.1750_1.peg, 471870.8.peg.3474, 471870.8.peg.3932, 471870.8.peg.1247, 471870.8.2482_46.peg, 471870.8.2483_18.peg, 471870.8.peg.1291, 471870.8.peg.205, 471870.8.2481_31.peg, 471870.8.peg.2109, 471870.8.peg.2633, 471870.8.peg.149, 471870.8.peg.2149, 471870.8.peg.2638, 471870.8.2938_41.peg, 471870.8.2521_43.peg, 471870.8.2522_44.peg, 471870.8.2637_42.peg, 471870.8.peg.2046